Myo-inositol biosynthesis in Parastrongyloides trichosuri

Class: Polyol metabolism. Proteins placed by automatic annotation (unreviewed entries).

Sub-pathway: myo-inositol from D-glucose 6-phosphate
Step 1 of 2: inositol-3-phosphate synthase (EC 5.5.1.4). Genes: A0A0N4ZBI5
  D-glucose 6-phosphate = 1D-myo-inositol 3-phosphate [RHEA:10716]
Step 2 of 2: inositol-phosphate phosphatase (EC 3.1.3.25); D-galactose 1-phosphate phosphatase (EC 3.1.3.94). Genes: A0A0N5A1M7
  a myo-inositol phosphate + H2O = myo-inositol + phosphate [RHEA:24056]
  alpha-D-galactose 1-phosphate + H2O = D-galactose + phosphate [RHEA:29315]
